LPS lipid A biosynthesis in Neoroseomonas marina

Class: Bacterial outer membrane biogenesis. Proteins placed by automatic annotation (unreviewed entries).

Member: UDP-N-acetylglucosamine diphosphorylase (EC 2.7.7.23); glucosamine-1-phosphate N-acetyltransferase (EC 2.3.1.157). Genes: glmU (GWK16_20365, A0A848EHZ6)
  N-acetyl-alpha-D-glucosamine 1-phosphate + UTP + H(+) = UDP-N-acetyl-alpha-D-glucosamine + diphosphate [RHEA:13509]
  alpha-D-glucosamine 1-phosphate + acetyl-CoA = N-acetyl-alpha-D-glucosamine 1-phosphate + CoA + H(+) [RHEA:13725]
Member: UDP-3-O-(3-hydroxymyristoyl)glucosamine N-acyltransferase (EC 2.3.1.191). Genes: lpxD (GWK16_01425, A0A848E636)
  a UDP-3-O-[(3R)-3-hydroxyacyl]-alpha-D-glucosamine + a (3R)-hydroxyacyl-[ACP] = a UDP-2-N,3-O-bis[(3R)-3-hydroxyacyl]-alpha-D-glucosamine + holo-[ACP] + H(+) [RHEA:53836]
Member: lipid-A-disaccharide synthase (EC 2.4.1.182). Genes: lpxB (GWK16_13685, A0A848EFT4)
  a lipid X + a UDP-2-N,3-O-bis[(3R)-3-hydroxyacyl]-alpha-D-glucosamine = a lipid A disaccharide + UDP + H(+) [RHEA:67828]
